Menaquinone biosynthesis in Herbidospora galbida

Class: Quinol/quinone metabolism. Proteins placed by automatic annotation (unreviewed entries).

Sub-pathway: menaquinol from 1,4-dihydroxy-2-naphthoate
Step 1 of 2: 1,4-dihydroxy-2-naphthoate polyprenyltransferase (EC 2.5.1.74). Genes: menA (FDA94_33675, A0A4U3LZY2)
  an all-trans-polyprenyl diphosphate + 1,4-dihydroxy-2-naphthoate + H(+) = a 2-demethylmenaquinol + CO2 + diphosphate [RHEA:26478]
Step 2 of 2: demethylmenaquinone methyltransferase (EC 2.1.1.163). Genes: menG (FDA94_07735, A0A4U3MNY0)
  a 2-demethylmenaquinol + S-adenosyl-L-methionine = a menaquinol + S-adenosyl-L-homocysteine + H(+) [RHEA:42640]

Not placed at a step:
Member: o-succinylbenzoate synthase (EC 4.2.1.113). Genes: menC (FDA94_30440, A0A4V5UYE8)
  (1R,6R)-6-hydroxy-2-succinyl-cyclohexa-2,4-diene-1-carboxylate = 2-succinylbenzoate + H2O [RHEA:10196]
Member: 2-succinyl-5-enolpyruvyl-6-hydroxy-3-cyclohexene-1-carboxylic-acid synthase (EC 2.2.1.9). Genes: menD (FDA94_30445, A0A4U3M5S8), menD (FDA94_27250, A0A4U3M802)
  isochorismate + 2-oxoglutarate + H(+) = 5-enolpyruvoyl-6-hydroxy-2-succinyl-cyclohex-3-ene-1-carboxylate + CO2 [RHEA:25593]
Member: 1,4-dihydroxy-2-naphthoyl-CoA synthase (EC 4.1.3.36). Genes: menB (FDA94_27255, A0A4U3M9Z5)
  2-succinylbenzoyl-CoA + H(+) = 1,4-dihydroxy-2-naphthoyl-CoA + H2O [RHEA:26562]
Other members. Genes: menC (FDA94_36305, A0A4V5UXB7), FDA94_31315 (A0A4V5V0G4)
